# Steroid biosynthesis - Diaphorina citri (Asian citrus psyllid)
KEGG pathway dci00100
Organism: Diaphorina citri (Asian citrus psyllid) (Eukaryotes > Animals > Insects > other Insecta)
Derived from the reference map by orthology, which does not show that the pathway is active here.
Class: Metabolism > Lipid metabolism

Reactions
  24-Ethylidenelophenol => 4alpha-Carboxy-stigmasta-7,24(24(1))-dien-3beta-ol. 24-Ethylidenelophenol + 6 Ferrocytochrome b5 + 3 Oxygen + 6 H+ <=> 4alpha-Carboxy-stigmasta-7,24(24(1))-dien-3beta-ol + 6 Ferricytochrome b5 + 4 H2O (R12379, EC 1.14.18.11). Catalysed by plant 4alpha-monomethylsterol monooxygenase: 103512287, 103512289.
  Isofucosterol => beta-Sitosterol. Isofucosterol + NADPH + H+ <=> beta-Sitosterol + NADP+ (R07488, EC 1.3.1.-). Catalysed by Delta24-sterol reductase: 103518884.
  24-Methylenelophenol => 3beta-Hydroxyergosta-7,24(24(1))-dien-4alpha-carboxylate. 24-Methylenelophenol + 6 Ferrocytochrome b5 + 3 Oxygen + 6 H+ <=> 3beta-Hydroxyergosta-7,24(24(1))-dien-4alpha-carboxylate + 6 Ferricytochrome b5 + 4 H2O (R12378, EC 1.14.18.11). Catalysed by plant 4alpha-monomethylsterol monooxygenase: 103512287, 103512289.
  24-Methylenecholesterol => Campesterol. 24-Methylenecholesterol + NADPH + H+ <=> Campesterol + NADP+ (R07493, EC 1.3.1.-). Catalysed by Delta24-sterol reductase: 103518884.
  Zymosterol <=> 5alpha-Cholest-8-en-3beta-ol. Zymosterol + NADPH + H+ <=> 5alpha-Cholest-8-en-3beta-ol + NADP+ (R07498, EC 1.3.1.72). Catalysed by Delta24-sterol reductase: 103518884.
  24-Methylenecholesterol => 24-epi-Campesterol. 24-Methylenecholesterol + NADPH + H+ <=> 24-epi-Campesterol + NADP+ (R11096, EC 1.3.1.-). Catalysed by Delta24-sterol reductase: 103518884.
  Lanosterol <=> 24,25-Dihydrolanosterol. Lanosterol + NADPH + H+ <=> 24,25-Dihydrolanosterol + NADP+ (R03689, EC 1.3.1.72). Catalysed by Delta24-sterol reductase: 103518884.
  14-Demethyllanosterol <=> 4,4-Dimethyl-5alpha-cholesta-8-en-3beta-ol. 14-Demethyllanosterol + NADPH + H+ <=> 4,4-Dimethyl-5alpha-cholesta-8-en-3beta-ol + NADP+ (R07499, EC 1.3.1.72). Catalysed by Delta24-sterol reductase: 103518884.
  7-Dehydrodesmosterol <=> 7-Dehydrocholesterol. 7-Dehydrodesmosterol + NADPH + H+ <=> 7-Dehydrocholesterol + NADP+ (R07507, EC 1.3.1.72). Catalysed by Delta24-sterol reductase: 103518884.
  Lathosterol <=> 5alpha-Cholesta-7,24-dien-3beta-ol. Lathosterol + NADP+ <=> 5alpha-Cholesta-7,24-dien-3beta-ol + NADPH + H+ (R05703, EC 1.3.1.72). Catalysed by Delta24-sterol reductase: 103518884.
  Cholesterol <=> Desmosterol. Cholesterol + NADP+ <=> Desmosterol + H+ + NADPH (R01457, EC 1.3.1.72). Catalysed by Delta24-sterol reductase: 103518884.
  Cholesterol ester => Cholesterol. Cholesterol ester + H2O <=> Cholesterol + Fatty acid (R01462, EC 3.1.1.13). Catalysed by lysosomal acid lipase/cholesteryl ester hydrolase: 103508896, 103509551, 103520565.
